Organism: Tarenaya hassleriana
Source: MapMan bin assignment (PLAZA 5.0)

Genes assigned to this bin (2):
- THA.LOC104798645
- THA.LOC104816179

MapMan bin: DNA damage response > homologous recombination repair (HR) > BRCC DNA-damage response complex > component BRCA2
Identifier: 14.3.2.1
Parent bin: DNA damage response > homologous recombination repair (HR) > BRCC DNA-damage response complex
